Pathway: fluoxetine pharmacokinetics pathway
Species: Canis lupus familiaris
Database: Rat Genome Database Pathway Ontology annotations
Description: The pathway of processing - absorption, distribution, metabolism or elimination - of fluoxetine. Genetic variations can result in changes in the availability of the drug.
Identifier: PW:0002029
Parent terms: is a fluoxetine drug pathway
Evidence codes: ISO sequence orthology

Genes annotated directly: ISO from SMPDB (4):
- CYP3A4 (cytochrome P450, family 3, subfamily A, polypeptide 4)
- CYP2D15 (cytochrome P450 2D)
- SLC6A4 (solute carrier family 6 member 4)
- CYP2C41 (cytochrome P450 2C41)
